# 4 > 2 > 2 > 4

Organism: Solanum tuberosum
Source: MapMan bin assignment (Mercator4 v7, UniTato)

Genes assigned to this bin (2):
- Soltu.DM.06G021200
- Soltu.DM.11G015780

Identifier: 4.2.2.4
Parent bin: Amino acid metabolism > aspartate group amino acid biosynthesis > aspartate-derived amino acids
